A KEGG organism pathway
Organism: Pectobacterium sinaloense (Prokaryotes > Bacteria > Enterobacteria > Pectobacterium)
The steps and any description are KEGG's general ones. This genome's genes are matched to them by orthology.
Only part of this genome's gene assignments is listed here.

## Reaction sequence 1 (genes listed for only part of it)
1. L-Glutamate => L-Glutamyl-tRNA(Glu). tRNA(Glu) + L-Glutamate + ATP <=> L-Glutamyl-tRNA(Glu) + Diphosphate + AMP (R05578, EC 6.1.1.17). Catalysed by glutamyl-tRNA synthetase: gltX (ACSJGL_03200).
2. L-Glutamyl-tRNA(Glu) => (S)-4-Amino-5-oxopentanoate. L-Glutamyl-tRNA(Glu) + NADPH + H+ <=> (S)-4-Amino-5-oxopentanoate + tRNA(Glu) + NADP+ (R04109, EC 1.2.1.70). Catalysed by glutamyl-tRNA reductase: hemA (ACSJGL_08245).
3. (S)-4-Amino-5-oxopentanoate => 5-Aminolevulinate. Reaction R02272.
4. 5-Aminolevulinate => Porphobilinogen. 2 5-Aminolevulinate <=> Porphobilinogen + 2 H2O (R00036, EC 4.2.1.24). Catalysed by porphobilinogen synthase: hemB (ACSJGL_16990).
5. Porphobilinogen => Hydroxymethylbilane. 4 Porphobilinogen + H2O <=> Hydroxymethylbilane + 4 Ammonia (R00084, EC 2.5.1.61). Catalysed by hydroxymethylbilane synthase: hemC (ACSJGL_19720).
6. Hydroxymethylbilane => Uroporphyrinogen III. Hydroxymethylbilane <=> Uroporphyrinogen III + H2O (R03165, EC 4.2.1.75). Catalysed by uroporphyrinogen-III synthase: hemD (ACSJGL_19715).
7. Uroporphyrinogen III => Coproporphyrinogen III. Uroporphyrinogen III <=> Coproporphyrinogen III + 4 CO2 (R03197, EC 4.1.1.37). Catalysed by uroporphyrinogen decarboxylase: hemE (ACSJGL_16780).
8. Coproporphyrinogen III => Protoporphyrinogen IX. Coproporphyrinogen III + Oxygen <=> Protoporphyrinogen IX + 2 CO2 + 2 H2O (R03220, EC 1.3.3.3). Catalysed by coproporphyrinogen III oxidase: hemF (ACSJGL_14115). Alternatively: Coproporphyrinogen III + 2 S-Adenosyl-L-methionine <=> Protoporphyrinogen IX + 2 CO2 + 2 L-Methionine + 2 5'-Deoxyadenosine (R06895, EC 1.3.98.3). Catalysed by oxygen-independent coproporphyrinogen III oxidase: hemN (ACSJGL_18120).
9. Protoporphyrinogen IX => Protoporphyrin. Protoporphyrinogen IX + 3 Quinone <=> Protoporphyrin + 3 Hydroquinone (R09489, EC 1.3.5.3). Catalysed by menaquinone-dependent protoporphyrinogen oxidase: hemG (ACSJGL_16945).
10. Protoporphyrin => Heme. Reaction R00310.

## Reaction sequence 2 (genes listed for only part of it)
1. L-Glutamyl-tRNA(Glu) => (S)-4-Amino-5-oxopentanoate. Reaction R04109 (hemA), as in step 2 of reaction sequence 1.
2. (S)-4-Amino-5-oxopentanoate => 5-Aminolevulinate. Reaction R02272.
3. 5-Aminolevulinate => Porphobilinogen. Reaction R00036 (hemB), as in step 4 of reaction sequence 1.
4. Porphobilinogen => Hydroxymethylbilane. Reaction R00084 (hemC), as in step 5 of reaction sequence 1.
5. Hydroxymethylbilane => Uroporphyrinogen III. Reaction R03165 (hemD), as in step 6 of reaction sequence 1.
6. Uroporphyrinogen III => Precorrin 2. 2 S-Adenosyl-L-methionine + Uroporphyrinogen III <=> 2 S-Adenosyl-L-homocysteine + Precorrin 2 (R03194, EC 2.1.1.107). Catalysed by uroporphyrin-III C-methyltransferase / precorrin-2 dehydrogenase / sirohydrochlorin ferrochelatase: cysG (ACSJGL_01900), cysG (ACSJGL_20235); uroporphyrin-III C-methyltransferase: cobA (ACSJGL_04715); uroporphyrin-III C-methyltransferase: hemX (ACSJGL_19710).
7. Precorrin 2 => Sirohydrochlorin. Precorrin 2 + NAD+ <=> Sirohydrochlorin + NADH + H+ (R03947, EC 1.3.1.76). Catalysed by uroporphyrin-III C-methyltransferase / precorrin-2 dehydrogenase / sirohydrochlorin ferrochelatase: cysG.
8. Sirohydrochlorin => Siroheme. Siroheme + 2 H+ <=> Fe2+ + Sirohydrochlorin (R02864, EC 4.99.1.4). Catalysed by uroporphyrin-III C-methyltransferase / precorrin-2 dehydrogenase / sirohydrochlorin ferrochelatase: cysG.

## Further reactions
* Cob(II)yrinate a,c diamide => Adenosyl cobyrinate a,c diamide. 2 ATP + 2 Cob(II)yrinate a,c diamide + [Reduced NADPH---hemoprotein reductase] <=> 2 Triphosphate + 2 Adenosyl cobyrinate a,c diamide + [Oxidized NADPH---hemoprotein reductase] (R12184, EC 2.5.1.17). Catalysed by cob(I)alamin adenosyltransferase: cobO (ACSJGL_08685).
* Cob(I)yrinate a,c diamide => Adenosyl cobyrinate a,c diamide. Cob(I)yrinate a,c diamide + ATP <=> Adenosyl cobyrinate a,c diamide + Triphosphate (R05220, EC 2.5.1.17). Catalysed by cob(I)alamin adenosyltransferase: cobO.
* Uroporphyrinogen I => Coproporphyrinogen I. Uroporphyrinogen I <=> Coproporphyrinogen I + 4 CO2 (R04972, EC 4.1.1.37). Catalysed by uroporphyrinogen decarboxylase: hemE.
* Fe2+ => Fe3+. Oxygen + 4 Fe2+ + 4 H+ <=> 4 Fe3+ + 2 H2O (R00078, EC 1.16.3.1). Catalysed by bacterioferritin: bfr (ACSJGL_20455).
* Heme => Heme O. Heme + H2O + trans,trans-Farnesyl diphosphate <=> Heme O + Diphosphate (R07411, EC 2.5.1.141). Catalysed by heme o synthase: cyoE (ACSJGL_13110).
* Cob(I)alamin => Cobamide coenzyme. ATP + Cob(I)alamin <=> Triphosphate + Cobamide coenzyme (R01492, EC 2.5.1.17). Catalysed by cob(I)alamin adenosyltransferase: cobO.
* Cobinamide => Adenosyl cobinamide. ATP + Cobinamide <=> Triphosphate + Adenosyl cobinamide (R07268, EC 2.5.1.17). Catalysed by cob(I)alamin adenosyltransferase: cobO.

The pathway described above: Porphyrin metabolism - Pectobacterium sinaloense
KEGG pathway psia00860
Class: Metabolism > Metabolism of cofactors and vitamins
